Dopamine biosynthesis in Prunella himalayana

Class: Catecholamine biosynthesis. Proteins placed by automatic annotation (unreviewed entries).

Other members. Genes: Th_0 (PRUHIM_R04548, A0A7K5QBT1)
